Coenzyme F0 biosynthesis in Halorubrum coriense DSM 10284

Class: Cofactor biosynthesis. Proteins placed by automatic annotation (unreviewed entries).

Member: 7,8-didemethyl-8-hydroxy-5-deazariboflavin synthase (EC 4.3.1.32). Genes: cofG (C464_03794, M0ESE4)
  5-amino-5-(4-hydroxybenzyl)-6-(D-ribitylimino)-5,6-dihydrouracil + S-adenosyl-L-methionine = 7,8-didemethyl-8-hydroxy-5-deazariboflavin + 5'-deoxyadenosine + L-methionine + NH4(+) + H(+) [RHEA:55204]
